acyl carrier protein activation

Organism: Rhodobacter sphaeroides 2.4.1
Source: GCF_000012905Cyc 28.1 (computationally predicted pathway/genome database)

Identifier: PWY-6012-1
Synonyms: [acp] metabolism; ACP metabolism
Pathway class: Protein Modification
Evidence: computational

Reaction steps:
1. all apo-acyl carrier proteins + coenzyme A => adenosine 3',5'-bisphosphate + all holo-acyl carrier proteins + H+ (EC 2.7.8.7; HOLO-ACP-SYNTH-RXN)
   enzyme: 4'-phosphopantetheinyl transferase, encoded by RSP_1673

Genes (1): RSP_1673
